Vesicle trafficking > ER export trafficking > Coat protein II (COPII) coatomer machinery > coat protein complex > Sec23/24 cargo adaptor subcomplex > component Sec23
Calamus simplicifolius, MapMan bin assignment (PLAZA 5.0)

Identifier: 22.1.1.1.3.1
Parent bin: Vesicle trafficking > ER export trafficking > Coat protein II (COPII) coatomer machinery > coat protein complex > Sec23/24 cargo adaptor subcomplex

Genes assigned to this bin (4):
CALSI_Maker00033798 CALSI_Maker00049466 CALSI_Maker00037307 CALSI_Maker00018860
